A KEGG organism pathway
Organism: Citrobacter braakii (Prokaryotes > Bacteria > Enterobacteria > Citrobacter)
Genes are placed on KEGG's reference pathway by orthology. The organism may not use every step.

[Interactions and regulation (reference wiring, genes placed by orthology)]
- A6J81_24240 [ptsI] activates A6J81_24245 [ptsH] by phosphorylation.
- A6J81_24245 [ptsH] activates the complex of A6J81_24235 [crr] + A6J81_07050 [ptsG], A6J81_09720 [nagE]/A6J81_15980 [nagE], the complex of A6J81_03690 [malX]/A6J81_22180 [malX] + A6J81_24235 [crr], A6J81_23550 [scrA], the complex of A6J81_22650 [ascF] + A6J81_24235 [crr], the complex of A6J81_14140 [treB] + A6J81_24235 [crr], A6J81_24235 [crr], the complex of A6J81_02730 [celB]/A6J81_17485 [celB] + A6J81_02725 [celA]/A6J81_15750 [celA]/A6J81_17490 [celA] + A6J81_02735 [celC]/A6J81_15755 [celC]/A6J81_17475 [celC], cmtB/A6J81_17955 [mtlA]/A6J81_21380 [mtlA], the complex of A6J81_06440 [manZ] + A6J81_06435 [manY]/A6J81_13270 [manY] + A6J81_13260 [manXa]/A6J81_06430 [manX], the complex of A6J81_15570 [sorM] + A6J81_15565 [sorA] + A6J81_15560 [sorB] + A6J81_15555 [sorF], the complex of A6J81_20235 [agaV] + A6J81_20225 [agaE] + A6J81_20230 [agaW] + A6J81_20220 [agaF], the complex of A6J81_20200 [agaB] + A6J81_20220 [agaF] + A6J81_20190 [agaD] + A6J81_20195 [agaC], the complex of srlE + A6J81_22705 [srlB] + srlA, the complex of A6J81_08280 [ulaA]/A6J81_08420 [ulaA]/A6J81_14540 [ulaA] + cmtB/A6J81_14530 [ulaC] + A6J81_08275 [ulaB]/A6J81_08425 [ulaB]/A6J81_14535 [ulaB] and the complex of A6J81_17520 [dgaB] + A6J81_17515 [dgaA] + A6J81_17530 [dgaD] + A6J81_17525 [dgaC] by phosphorylation.
- The complex of A6J81_24235 [crr] + A6J81_07050 [ptsG] is linked to D-Glucose 6-phosphate (relation type not given).
- The complex of A6J81_06440 [manZ] + A6J81_06435 [manY]/A6J81_13270 [manY] + A6J81_13260 [manXa]/A6J81_06430 [manX] is linked to D-Mannose 6-phosphate (relation type not given).
- A6J81_09720 [nagE]/A6J81_15980 [nagE] is linked to N-Acetyl-D-glucosamine 6-phosphate (relation type not given).
- The complex of A6J81_03690 [malX]/A6J81_22180 [malX] + A6J81_24235 [crr] is linked to Maltose 6'-phosphate/D-Glucose 6-phosphate (relation type not given).
- The complex of A6J81_15570 [sorM] + A6J81_15565 [sorA] + A6J81_15560 [sorB] + A6J81_15555 [sorF] is linked to Sorbose 1-phosphate (relation type not given).
- A6J81_23550 [scrA] is linked to Sucrose 6-phosphate (relation type not given).
- The complex of A6J81_22650 [ascF] + A6J81_24235 [crr] is linked to Arbutin 6-phosphate/Salicin 6-phosphate/6-Phospho-beta-D-glucosyl-(1,4)-D-glucose (relation type not given).
- The complex of A6J81_20200 [agaB] + A6J81_20220 [agaF] + A6J81_20190 [agaD] + A6J81_20195 [agaC] is linked to D-Galactosamine 6-phosphate (relation type not given).
- The complex of A6J81_20235 [agaV] + A6J81_20225 [agaE] + A6J81_20230 [agaW] + A6J81_20220 [agaF] is linked to N-Acetyl-D-galactosamine 6-phosphate (relation type not given).
- A6J81_24235 [crr] is linked to N-Acetylmuramic acid 6-phosphate (relation type not given).
- The complex of A6J81_14140 [treB] + A6J81_24235 [crr] is linked to alpha,alpha'-Trehalose 6-phosphate (relation type not given).
- The complex of A6J81_17520 [dgaB] + A6J81_17515 [dgaA] + A6J81_17530 [dgaD] + A6J81_17525 [dgaC] is linked to D-Glucosaminate-6-phosphate (relation type not given).
- The complex of srlE + A6J81_22705 [srlB] + srlA is linked to Sorbitol 6-phosphate (relation type not given).
- cmtB/A6J81_17955 [mtlA]/A6J81_21380 [mtlA] is linked to D-Mannitol 1-phosphate (relation type not given).
- The complex of A6J81_08280 [ulaA]/A6J81_08420 [ulaA]/A6J81_14540 [ulaA] + cmtB/A6J81_14530 [ulaC] + A6J81_08275 [ulaB]/A6J81_08425 [ulaB]/A6J81_14535 [ulaB] is linked to L-Ascorbate 6-phosphate (relation type not given).
- The complex of A6J81_02730 [celB]/A6J81_17485 [celB] + A6J81_02725 [celA]/A6J81_15750 [celA]/A6J81_17490 [celA] + A6J81_02735 [celC]/A6J81_15755 [celC]/A6J81_17475 [celC] is linked to N,N'-Diacetylchitobiose 6'-phosphate/6-Phospho-beta-D-glucosyl-(1,4)-D-glucose (relation type not given).
- A6J81_24240 [ptsI] activates A6J81_00150 [fruB]/A6J81_24245 [ptsH] by phosphorylation.
- A6J81_00150 [fruB]/A6J81_24245 [ptsH] activates A6J81_00160 [fruA] group (A6J81_00160 [fruA], A6J81_08400 [fruA], A6J81_17655 [fruA], A6J81_08405 [fruAb], A6J81_17650 [fruAb], A6J81_08410 [fruB], A6J81_17645 [fruB]) by phosphorylation.
- D-Glucose is linked to the complex of A6J81_24235 [crr] + A6J81_07050 [ptsG] (relation type not given).
- D-Mannose is linked to the complex of A6J81_06440 [manZ] + A6J81_06435 [manY]/A6J81_13270 [manY] + A6J81_13260 [manXa]/A6J81_06430 [manX] (relation type not given).
- A6J81_00155 [fruK] is linked to beta-D-Fructose 1,6-bisphosphate (relation type not given).
- N-Acetyl-D-glucosamine is linked to A6J81_09720 [nagE]/A6J81_15980 [nagE] (relation type not given).
- Maltose/D-Glucose is linked to the complex of A6J81_03690 [malX]/A6J81_22180 [malX] + A6J81_24235 [crr] (relation type not given).
- Sorbose is linked to the complex of A6J81_15570 [sorM] + A6J81_15565 [sorA] + A6J81_15560 [sorB] + A6J81_15555 [sorF] (relation type not given).
- A6J81_21905 [ptsP] activates A6J81_19825 [ptsO] by phosphorylation.
- A6J81_19825 [ptsO] activates A6J81_19835 [ptsN] by phosphorylation.
- Sucrose is linked to A6J81_23550 [scrA] (relation type not given).
- Arbutin/Salicin/Cellobiose is linked to the complex of A6J81_22650 [ascF] + A6J81_24235 [crr] (relation type not given).
- N-Acetyl-D-galactosamine is linked to the complex of A6J81_20235 [agaV] + A6J81_20225 [agaE] + A6J81_20230 [agaW] + A6J81_20220 [agaF] (relation type not given).
- D-Galactosamine is linked to the complex of A6J81_20200 [agaB] + A6J81_20220 [agaF] + A6J81_20190 [agaD] + A6J81_20195 [agaC] (relation type not given).
- Nitrogen is linked to A6J81_19835 [ptsN] (relation type not given).
- alpha,alpha-Trehalose is linked to the complex of A6J81_14140 [treB] + A6J81_24235 [crr] (relation type not given).
- N-Acetylmuramate is linked to A6J81_24235 [crr] (relation type not given).
- D-Sorbitol is linked to the complex of srlE + A6J81_22705 [srlB] + srlA (relation type not given).
- 2-Amino-2-deoxy-D-gluconate is linked to the complex of A6J81_17520 [dgaB] + A6J81_17515 [dgaA] + A6J81_17530 [dgaD] + A6J81_17525 [dgaC] (relation type not given).
- Mannitol is linked to cmtB/A6J81_17955 [mtlA]/A6J81_21380 [mtlA] (relation type not given).
- Ascorbate is linked to the complex of A6J81_08280 [ulaA]/A6J81_08420 [ulaA]/A6J81_14540 [ulaA] + cmtB/A6J81_14530 [ulaC] + A6J81_08275 [ulaB]/A6J81_08425 [ulaB]/A6J81_14535 [ulaB] (relation type not given).
- Cellobiose/Chitobiose is linked to the complex of A6J81_02730 [celB]/A6J81_17485 [celB] + A6J81_02725 [celA]/A6J81_15750 [celA]/A6J81_17490 [celA] + A6J81_02735 [celC]/A6J81_15755 [celC]/A6J81_17475 [celC] (relation type not given).

[Genes]
- A6J81_24240: phosphoenolpyruvate-protein phosphotransferase PtsI [K08483; EC 2.7.3.9]
- A6J81_24245: phosphocarrier protein HPr [K02784]
- A6J81_24235: glucose-specific phosphotransferase enzyme IIA component [K02777; EC 2.7.1.-]
- A6J81_07050: PTS glucose transporter subunit IIBC [K02779; EC 2.7.1.199]
- A6J81_09720: PTS N-acetyl glucosamine transporter subunit IIABC [K02804; EC 2.7.1.193]
- A6J81_15980: PTS N-acetyl glucosamine transporter subunit IIABC [K02804; EC 2.7.1.193]
- A6J81_03690: PTS sugar transporter subunit IIBC [K02791; EC 2.7.1.199, 2.7.1.208]
- A6J81_22180: PTS glucose transporter subunit IIB [K02791; EC 2.7.1.199, 2.7.1.208]
- A6J81_23550: PTS sugar transporter subunit IIC [K02810; EC 2.7.1.211]
- A6J81_22650: PTS cellobiose/arbutin/salicin transporter subunit IIBC [K02753; EC 2.7.1.-]
- A6J81_14140: PTS trehalose transporter subunit IIBC [K02819; EC 2.7.1.201]
- cmtB (A6J81_21375): PTS mannitol transporter subunit IIA [K02798; EC 2.7.1.197]
- A6J81_17955: PTS mannitol transporter subunit IICBA [K02800; EC 2.7.1.197]
- A6J81_21380: PTS mannitol transporter subunit IICBA [K02800; EC 2.7.1.197]
- A6J81_02735: PTS N N'-diacetylchitobiose transporter subunit IIA [K02759; EC 2.7.1.196, 2.7.1.205]
- A6J81_15755: PTS lactose/cellobiose transporter subunit IIA [K02759; EC 2.7.1.196, 2.7.1.205]
- A6J81_17475: PTS lactose/cellobiose transporter subunit IIA [K02759; EC 2.7.1.196, 2.7.1.205]
- A6J81_02725: PTS sugar transporter subunit IIB [K02760; EC 2.7.1.196, 2.7.1.205]
- A6J81_15750: PTS sugar transporter subunit IIB [K02760; EC 2.7.1.196, 2.7.1.205]
- A6J81_17490: PTS sugar transporter subunit IIB [K02760; EC 2.7.1.196, 2.7.1.205]
- A6J81_02730: PTS N,N'-diacetylchitobiose transporter subunit IIC [K02761]
- A6J81_17485: PTS sugar transporter subunit IIC [K02761]
- A6J81_13260: PTS fructose transporter subunit IIA [K02793; EC 2.7.1.191]
- A6J81_06430: PTS mannose transporter subunit IIAB [K02794; EC 2.7.1.191]
- A6J81_06435: PTS mannose/fructose/sorbose transporter subunit IIC [K02795]
- A6J81_13270: PTS sugar transporter subunit IIC [K02795]
- A6J81_06440: PTS mannose transporter subunit IID [K02796]
- A6J81_15555: PTS sorbose transporter subunit IIA [K02812; EC 2.7.1.206]
- A6J81_15560: PTS fructose transporter subunit IIB [K02813; EC 2.7.1.206]
- A6J81_15565: PTS mannose/fructose/sorbose transporter subunit IIC [K02814]
- A6J81_15570: PTS mannose transporter subunit IID [K02815]
- A6J81_20220: PTS N-acetylgalactosamine transporter subunit IIA [K02744; EC 2.7.1.-]
- A6J81_20235: PTS N-acetylgalactosamine transporter subunit IIB [K02745; EC 2.7.1.-]
- A6J81_20230: PTS mannose/fructose/sorbose/N-acetylgalactosamine transporter subunit IIC [K02746]
- A6J81_20225: PTS N-acetylgalactosamine transporter subunit IID [K02747]
- A6J81_20200: PTS N-acetylgalactosamine transporter subunit IIB [K10984; EC 2.7.1.-]
- A6J81_20195: PTS N-acetylgalactosamine transporter subunit IIC [K10985]
- A6J81_20190: PTS N-acetylgalactosamine transporter subunit IID [K10986]
- A6J81_17515: PTS fructose transporter subunit IIA [K17464; EC 2.7.1.203]
- A6J81_17520: PTS system mannose/fructose/N-acetylgalactosamine-transporter subunit IIB [K17465; EC 2.7.1.203]
- A6J81_17525: PTS sugar transporter subunit IIC [K17466]
- A6J81_17530: PTS fructose transporter subunit IID [K17467]
- A6J81_22705: PTS glucitol/sorbitol transporter subunit IIA [K02781; EC 2.7.1.198]
- srlE (A6J81_22710): PTS glucitol/sorbitol transporter subunit IIB [K02782; EC 2.7.1.198]
- srlA (A6J81_22715): PTS glucitol/sorbitol transporter subunit IIC [K02783]
- cmtB (A6J81_08430): PTS mannitol transporter subunit IIA [K02821; EC 2.7.1.194]
- A6J81_14530: PTS ascorbate transporter subunit IIA [K02821; EC 2.7.1.194]
- A6J81_08275: PTS ascorbate transporter subunit IIB [K02822; EC 2.7.1.194]
- A6J81_08425: PTS ascorbate transporter subunit IIB [K02822; EC 2.7.1.194]
- A6J81_14535: ascorbate-specific phosphotransferase enzyme IIB component [K02822; EC 2.7.1.194]
- A6J81_08280: PTS ascorbate transporter subunit IIC [K03475]
- A6J81_08420: PTS ascorbate transporter subunit IIC [K03475]
- A6J81_14540: PTS ascorbate transporter subunit IIC [K03475]
- A6J81_00150: bifunctional PTS fructose transporter subunit IIA/HPr protein [K11183; EC 2.7.1.202]
- A6J81_00160: PTS fructose transporter subunit IIBC [K02770; EC 2.7.1.202]
- A6J81_08400: PTS fructose transporter subunit IIC [K02770; EC 2.7.1.202]
- A6J81_17655: PTS fructose transporter subunit IIC [K02770; EC 2.7.1.202]
- A6J81_08405: PTS fructose transporter subunit IIB [K02769; EC 2.7.1.202]
- A6J81_17650: PTS fructose transporter subunit IIB [K02769; EC 2.7.1.202]
- A6J81_08410: PTS fructose transporter subunit IIA [K02768; EC 2.7.1.202]
- A6J81_17645: PTS fructose transporter subunit IIA [K02768; EC 2.7.1.202]
- A6J81_00155: 1-phosphofructokinase [K00882; EC 2.7.1.56]
- A6J81_21905: phosphoenolpyruvate-protein phosphotransferase PtsP [K08484; EC 2.7.3.9]
- A6J81_19825: HPr family phosphocarrier protein [K08485]
- A6J81_19835: PTS IIA-like nitrogen regulatory protein PtsN [K02806; EC 2.7.1.-]

The pathway described above: Phosphotransferase system (PTS) - Citrobacter braakii
KEGG pathway cbra02060
Class: Environmental Information Processing > Membrane transport

The phosphoenolpyruvate (PEP)-dependent phosphotransferase system (PTS) is a major mechanism used by bacteria for uptake of carbohydrates, particularly hexoses, hexitols, and disaccharides, where the source of energy is from PEP. The PTS consists of two general components, enzyme I (EI) and histidine phosphocarrier protein (HPr), and of membrane-bound sugar specific permeases (enzymes II). Each enzyme II (EII) complex consists of one or two hydrophobic integral membrane domains (domains C and D) and two hydrophilic domains (domains A and B). EII complexes may exist as distinct proteins or as a single multidomain protein. The PTS catalyzes the uptake of carbohydrates and their conversion into their respective phosphoesters during transport. There are four successive phosphoryl transfers in the PTS. Initial autophosphorylation of EI, using PEP as a substrate, is followed by transfer of the phosphoryl group from EI to HPr. EIIA catalyzes the self-phosphoryl transfer from HPr after which the phosphoryl group is transferred to histidine or cysteine residues of EIIB. The sugar is transported through the membrane-bound EIIC and is phosphorylated by the appropriate sugar-specific EIIB.
